LPS lipid A biosynthesis in Gelidibacter maritimus

Class: Bacterial outer membrane biogenesis. Proteins placed by automatic annotation (unreviewed entries).

Member: UDP-3-O-(3-hydroxymyristoyl)glucosamine N-acyltransferase (EC 2.3.1.191). Genes: lpxD (H3Z82_17005, A0A7W2M851)
  a UDP-3-O-[(3R)-3-hydroxyacyl]-alpha-D-glucosamine + a (3R)-hydroxyacyl-[ACP] = a UDP-2-N,3-O-bis[(3R)-3-hydroxyacyl]-alpha-D-glucosamine + holo-[ACP] + H(+) [RHEA:53836]
